# Cobalamin transport and metabolism - Pyruvatibacter mobilis
KEGG pathway pmob04980
Organism: Pyruvatibacter mobilis (Prokaryotes > Bacteria > Alphaproteobacteria > Pyruvatibacter)
Projected from a reference pathway through KEGG orthologs, so not all of it need apply to this organism.
Class: Organismal Systems > Digestive system

[Interactions and regulation (reference wiring, genes placed by orthology)]
HG718_03620 [MMAB] activates Cob(II)alamin by binding.

[Genes]
HG718_03620: cob(I)yrinic acid a,c-diamide adenosyltransferase [K00798; EC 2.5.1.17]
HG718_03625: 5-methyltetrahydrofolate--homocysteine methyltransferase [K00548; EC 2.1.1.13]
metH (HG718_03630): methionine synthase [K00548; EC 2.1.1.13]
